KBase model GCF_001023575.1: Streptomycin biosynthesis
Organism: Actinobacteria bacterium IMCC26256
6 reactions and 6 genes.
The model file names no subsystems; reactions are grouped by the subsystem or pathway that their identifiers have in BiGG, VMH, KEGG or MetaCyc, so a group may be only a fragment of its pathway.

1. dTTP:alpha-D-glucose-1-phosphate thymidylyltransferase (rxn01675_c0), EC 2.7.7.24
   Glucose-1-phosphate + TTP <=> PPi + dTDPglucose  (cytosol)
   Genes: IMCC26256_RS09570

2. dTDPglucose 4,6-hydro-lyase (rxn01997_c0), EC 4.2.1.46
   dTDPglucose => H2O + dTDP-4-oxo-6-deoxy-D-glucose  (cytosol)
   Genes: IMCC26256_RS09580

3. dTDP-4-dehydro-6-deoxy-D-glucose 3,5-epimerase (rxn02000_c0), EC 5.1.3.13
   dTDP-4-oxo-6-deoxy-D-glucose <=> dTDP-4-oxo-L-rhamnose  (cytosol)
   Genes: IMCC26256_RS09575

4. dTDP-6-deoxy-L-mannose:NADP+ 4-oxidoreductase (rxn02003_c0), EC 1.1.1.133
   NADP + dTDP-rhamnose <=> NADPH + H+ + dTDP-4-oxo-L-rhamnose  (cytosol)
   Genes: IMCC26256_RS09585

5. 1D-myo-Inositol 3-phosphate phosphohydrolase (rxn00883_c0), EC 3.1.3.25
   H2O + Inositol 3-phosphate => Phosphate + L-Inositol  (cytosol)
   Genes: IMCC26256_RS07125

6. ATP:D-glucose 6-phosphotransferase (rxn00216_c0), EC 2.7.1.1, 2.7.1.2
   ATP + D-Glucose <=> ADP + H+ + D-glucose-6-phosphate  (cytosol)
   Genes: IMCC26256_RS04500

Genes: IMCC26256_RS09575, IMCC26256_RS09580, IMCC26256_RS09570, IMCC26256_RS07125, IMCC26256_RS04500, IMCC26256_RS09585